# Glycerolipid metabolism - Pelagovum pacificum
KEGG pathway ppaf00561
Organism: Pelagovum pacificum (Prokaryotes > Bacteria > Alphaproteobacteria > Pelagovum)
Derived from the reference map by orthology, which does not show that the pathway is active here.
Class: Metabolism > Lipid metabolism

Reactions
* sn-Glycerol 3-phosphate => 1-Acyl-sn-glycerol 3-phosphate. sn-Glycerol 3-phosphate + Acyl-CoA <=> 1-Acyl-sn-glycerol 3-phosphate + CoA (R00851, EC 2.3.1.15). Catalysed by glycerol-3-phosphate O-acyltransferase: I8N54_16820.
* 1-Acyl-sn-glycerol 3-phosphate => Phosphatidate. Phosphatidate + CoA <=> 1-Acyl-sn-glycerol 3-phosphate + Acyl-CoA (R02241, EC 2.3.1.51). Catalysed by 1-acyl-sn-glycerol-3-phosphate acyltransferase: I8N54_16645.
* UDP-glucose => UDP-6-sulfoquinovose. UDP-glucose + Sulfite <=> UDP-6-sulfoquinovose + H2O (R05775, EC 3.13.1.1). Catalysed by UDP-sulfoquinovose synthase: I8N54_19960.
* Glycerol => sn-Glycerol 3-phosphate. ATP + Glycerol <=> ADP + sn-Glycerol 3-phosphate (R00847, EC 2.7.1.30). Catalysed by glycerol kinase: glpK (I8N54_10180).
* Acyl phosphate + sn-Glycerol 3-phosphate => 1-Acyl-sn-glycerol 3-phosphate. Acyl phosphate + sn-Glycerol 3-phosphate <=> 1-Acyl-sn-glycerol 3-phosphate + Orthophosphate (R12241, EC 2.3.1.275). Catalysed by acyl phosphate:glycerol-3-phosphate acyltransferase: plsY (I8N54_01215).
* Digalactosyl-diacylglycerol => 1,2-Diacyl-3-beta-D-galactosyl-sn-glycerol. Digalactosyl-diacylglycerol + H2O <=> 1,2-Diacyl-3-beta-D-galactosyl-sn-glycerol + D-Galactose (R04470, EC 3.2.1.22). Catalysed by alpha-galactosidase: I8N54_07810, I8N54_18830, I8N54_18840.
* D-Glyceraldehyde <=> D-Glycerate. D-Glyceraldehyde + NAD+ + H2O <=> D-Glycerate + NADH + H+ (R01752, EC 1.2.1.3). Catalysed by aldehyde dehydrogenase (NAD+): I8N54_15535.
* D-Glycerate => 2-Phospho-D-glycerate. D-Glycerate + ATP <=> 2-Phospho-D-glycerate + ADP (R08572, EC 2.7.1.165). Catalysed by glycerate 2-kinase: I8N54_07330.
* Acyl-[acyl-carrier protein] => Acyl phosphate. Acyl-[acyl-carrier protein] + Orthophosphate <=> Acyl phosphate + Acyl-carrier protein (R12240, EC 2.3.1.274). Catalysed by phosphate acyltransferase: plsX (I8N54_07200).
